Organism: Roseiconus nitratireducens. Proteins placed by automatic annotation (unreviewed entries).

Sub-pathway: 7,8-dihydroneopterin triphosphate from GTP
Step 1 of 1: GTP cyclohydrolase I (EC 3.5.4.16). Genes: folE2 (FYK55_13355, A0A5M6D6T6)
  GTP + H2O = 7,8-dihydroneopterin 3'-triphosphate + formate + H(+) [RHEA:17473]

Pathway: 7,8-dihydroneopterin triphosphate biosynthesis (cofactor biosynthesis) in Roseiconus nitratireducens.
